Organism: Trichinella britovi. Proteins placed by automatic annotation (unreviewed entries).

Other members. Genes: CCBL2 (T03_13315, A0A0V1CY01)

Pathway: L-kynurenine degradation (amino-acid degradation) in Trichinella britovi.
